# Taurine and hypotaurine metabolism - Legionella adelaidensis
KEGG pathway ladl00430
Organism: Legionella adelaidensis (Prokaryotes > Bacteria > other Gammaproteobacteria > Legionella)
The steps and any description are KEGG's general ones. This genome's genes are matched to them by orthology.
Class: Metabolism > Metabolism of other amino acids

Phosphate acetyltransferase-acetate kinase pathway, acetyl-CoA => acetate (module M00579, complete in this genome):
1. Acetyl-CoA <=> Acetyl phosphate. Acetyl-CoA + Orthophosphate <=> CoA + Acetyl phosphate (R00230, EC 2.3.1.8). Catalysed by phosphate acetyltransferase: pta (NCTC12735_00482).
2. Acetyl phosphate <=> Acetate. ATP + Acetate <=> ADP + Acetyl phosphate (R00315, EC 2.7.2.1). Catalysed by acetate kinase: ackA (NCTC12735_00483).

Further reactions:
L-Glutamate => 2-Oxoglutarate. L-Glutamate + NAD+ + H2O <=> 2-Oxoglutarate + Ammonia + NADH + H+ (R00243, EC 1.4.1.2). Catalysed by glutamate dehydrogenase: gdhB (NCTC12735_01012).
Taurine => 5-L-Glutamyl-taurine. (5-L-Glutamyl)-peptide + Taurine <=> Peptide + 5-L-Glutamyl-taurine (R01687, EC 2.3.2.2). Catalysed by gamma-glutamyltranspeptidase / glutathione hydrolase: ggt (NCTC12735_01914).

Modules complete in this genome:
Phosphate acetyltransferase-acetate kinase pathway, acetyl-CoA => acetate (M00579)
